One subsystem of Gut microbiome atlas model msp_0566, a genome-scale metabolic model of unclassified Clostridiales 5 (metagenomic species pangenome msp_0566): 43 reactions.
The model file names no subsystems; reactions are grouped by the subsystem or pathway that their identifiers have in BiGG, VMH, KEGG or MetaCyc, so a group may be only a fragment of its pathway.

1. ATP phosphohydrolase (protein-secreting), EC 3.6.1.3, 3.6.1.5, 3.6.1.8, 3.6.1.15, 3.6.3.1, 3.6.3.2, 3.6.3.3, 3.6.3.4, 3.6.3.5, 3.6.3.6, 3.6.3.7, 3.6.3.8, 3.6.3.9, 3.6.3.10, 3.6.3.11, 3.6.3.12, 3.6.3.14, 3.6.3.15, 3.6.3.16, 3.6.3.17, 3.6.3.18, 3.6.3.19, 3.6.3.20, 3.6.3.21, 3.6.3.22, 3.6.3.23, 3.6.3.24, 3.6.3.25, 3.6.3.26, 3.6.3.27, 3.6.3.28, 3.6.3.29, 3.6.3.30, 3.6.3.31, 3.6.3.32, 3.6.3.33, 3.6.3.34, 3.6.3.35, 3.6.3.36, 3.6.3.37, 3.6.3.38, 3.6.3.39, 3.6.3.40, 3.6.3.41, 3.6.3.42, 3.6.3.43, 3.6.3.44, 3.6.3.46, 3.6.3.47, 3.6.3.48, 3.6.3.49, 3.6.3.50, 3.6.3.51, 3.6.3.52, 3.6.3.53, 3.6.4.1, 3.6.4.2, 3.6.4.3, 3.6.4.4, 3.6.4.5, 3.6.4.6, 3.6.4.7, 3.6.4.8, 3.6.4.9, 3.6.4.10, 3.6.4.11, 3.6.1.-
   H2O + ATP -> ADP + Phosphate + H+  (cytosol)

2. ATP:carbamate phosphotransferase, EC 2.7.2.2
   ATP + CO2 + NH3 <-> ADP + H+ + Carbamoylphosphate  (cytosol)

3. Adenosine 5'-monophosphate phosphohydrolase, EC 3.1.3.5, 3.1.3.5
   H2O + AMP -> Phosphate + H+ + Adenosine  (cytosol)

4. Adenosine:orthophosphate ribosyltransferase, EC 2.4.2.1
   Phosphate + H+ + Adenosine <-> Adenine + Ribose 1-phosphate  (cytosol)

5. AMP:pyrophosphate phosphoribosyltransferase, EC 2.4.2.7, 2.4.2.8
   PRPP + Adenine -> PPi + AMP  (cytosol)

6. Deoxyadenosine:orthophosphate ribosyltransferase, EC 2.4.2.1, 2.4.2.4
   Phosphate + H+ + Deoxyadenosine <-> Adenine + deoxyribose-1-phosphate  (cytosol)

7. Deoxyguanosine:orthophosphate ribosyltransferase, EC 2.4.2.1, 2.4.2.4
   Phosphate + H+ + Deoxyguanosine <-> Guanine + deoxyribose-1-phosphate  (cytosol)

8. GMP:pyrophosphate phosphoribosyltransferase, EC 2.4.2.7, 2.4.2.8, 2.4.2.22
   PRPP + Guanine -> PPi + GMP  (cytosol)

9. ATP:(d)GMP phosphotransferase, EC 2.7.4.8
   ATP + GMP <-> ADP + GDP  (cytosol)

10. Guanosine 5'-monophosphate phosphohydrolase, EC 3.1.3.5, 3.1.3.5
   H2O + GMP -> Phosphate + H+ + Guanosine  (cytosol)

11. guanosine:orthophosphate ribosyltransferase, EC 2.4.2.1, 2.4.2.15
   Phosphate + H+ + Guanosine <-> Guanine + Ribose 1-phosphate  (cytosol)

12. inosine:orthophosphate ribosyltransferase, EC 2.4.2.1, 2.4.2.15
   Phosphate + H+ + Inosine <-> HYXN + Ribose 1-phosphate  (cytosol)

13. IMP:pyrophosphate phosphoribosyltransferase, EC 2.4.2.8
   PRPP + HYXN -> PPi + IMP  (cytosol)

14. Inosine 5'-monophosphate phosphohydrolase, EC 3.1.3.5, 3.1.3.5
   H2O + IMP -> Phosphate + H+ + Inosine  (cytosol)

15. IMP 1,2-hydrolase (decyclizing), EC 3.5.4.10
   H2O + IMP <-> FAICAR  (cytosol)

16. IMP:NAD+ oxidoreductase, EC 1.1.1.205
   H2O + NAD + IMP <-> NADH + H+ + XMP  (cytosol)

17. Xanthosine-5'-phosphate:ammonia ligase (AMP-forming), EC 6.3.4.1, 6.3.5.2
   ATP + NH3 + XMP <-> PPi + AMP + H+ + GMP  (cytosol)

18. Xanthosine-5'-phosphate:L-glutamine amido-ligase (AMP-forming), EC 6.3.5.2
   H2O + ATP + L-Glutamine + XMP -> PPi + AMP + L-Glutamate + H+ + GMP  (cytosol)

19. Xanthosine 5'-phosphate phosphohydrolase, EC 3.1.3.5, 3.1.3.5
   H2O + XMP -> Phosphate + H+ + Xanthosine  (cytosol)

20. Xanthosine:orthophosphate ribosyltransferase, EC 2.4.2.1
   Phosphate + H+ + Xanthosine <-> XAN + Ribose 1-phosphate  (cytosol)

21. XMP:pyrophosphate phosphoribosyltransferase, EC 2.4.2.22, 2.4.2.8
   PRPP + XAN -> PPi + XMP  (cytosol)

22. IMP:L-aspartate ligase (GDP-forming), EC 6.3.4.4
   GTP + L-Aspartate + IMP <-> Phosphate + GDP + 2 H+ + Adenylosuccinate  (cytosol)

23. N6-(1,2-Dicarboxyethyl)AMP AMP-lyase, EC 4.3.2.2
   Adenylosuccinate <-> AMP + Fumarate  (cytosol)

24. 1-(5'-Phosphoribosyl)-5-amino-4-(N-succinocarboxamide)-imidazole, EC 4.3.2.2
   SAICAR <-> Fumarate + AICAR  (cytosol)

25. 10-Formyltetrahydrofolate:5'-phosphoribosyl-5-amino-4-, EC 2.1.2.3
   10-Formyltetrahydrofolate + AICAR -> Tetrahydrofolate + FAICAR  (cytosol)

26. Deoxyinosine:orthophosphate ribosyltransferase, EC 2.4.2.1, 2.4.2.4
   Phosphate + H+ + Deoxyinosine <-> HYXN + deoxyribose-1-phosphate  (cytosol)

27. ATP:GTP 3'-pyrophosphotransferase, EC 2.7.6.5
   ATP + GTP -> AMP + Guanosine 5'-triphosphate,3'-diphosphate  (cytosol)

28. GTP:pyruvate O2-phosphotransferase, EC 2.7.1.40
   GDP + Phosphoenolpyruvate -> Pyruvate + GTP  (cytosol)

29. 5-Phosphoribosylamine:pyrophosphate phosphoribosyltransferase, EC 2.4.2.14
   H2O + L-Glutamine + PRPP -> PPi + L-Glutamate + 5-Phosphoribosylamine  (cytosol)

30. 5-Phospho-D-ribosylamine:glycine ligase (ADP-forming), EC 6.3.4.13
   ATP + Glycine + 5-Phosphoribosylamine -> ADP + Phosphate + H+ + GAR  (cytosol)

31. 10-Formyltetrahydrofolate:5'-phosphoribosylglycinamide, EC 2.1.2.2
   10-Formyltetrahydrofolate + GAR -> H+ + Tetrahydrofolate + N-Formyl-GAR  (cytosol)

32. 5'-Phosphoribosylformylglycinamide:L-glutamine amido-ligase, EC 6.3.5.3
   H2O + ATP + L-Glutamine + N-Formyl-GAR -> ADP + Phosphate + L-Glutamate + H+ + 5'-Phosphoribosylformylglycinamidine  (cytosol)

33. 2-(Formamido)-N1-(5-phosphoribosyl)acetamidine cyclo-ligase, EC 6.3.3.1
   ATP + 5'-Phosphoribosylformylglycinamidine <-> ADP + Phosphate + H+ + AIR  (cytosol)

34. 2'-Deoxyguanosine 5'-monophosphate phosphohydrolase, EC 3.1.3.5, 3.1.3.5
   H2O + dGMP -> Phosphate + H+ + Deoxyguanosine  (cytosol)

35. dGTP triphosphohydrolase, EC 3.1.5.1
   H+ + Deoxyguanosine + Triphosphate -> H2O + dGTP  (cytosol)

36. ATP:(d)GMP phosphotransferase, EC 2.7.4.12, 2.7.4.8
   ATP + dGMP <-> ADP + dGDP  (cytosol)

37. dATP:pyruvate O2-phosphotransferase, EC 2.7.1.40
   Phosphoenolpyruvate + dGDP -> Pyruvate + dGTP  (cytosol)

38. 2',3'-Cyclic AMP 3'-nucleotidohydrolase, EC 3.1.4.16
   H2O + 2',3'-Cyclic AMP -> 3'-AMP  (cytosol)

39. 3'-Adenosine monophosphate phosphohydrolase, EC 3.1.3.6
   H2O + 3'-AMP -> Phosphate + H+ + Adenosine  (cytosol)

40. 1-(5-Phosphoribosyl)-5-amino-4-carboxyimidazole:L-aspartate ligase, EC 6.3.2.6
   ATP + L-Aspartate + 5'-Phosphoribosyl-4-carboxy-5-aminoimidazole -> ADP + Phosphate + 2 H+ + SAICAR  (cytosol)

41. 2',3'-Cyclic GMP 3'-nucleotidohydrolase, EC 3.1.4.16
   H2O + 2',3'-Cyclic GMP -> Gp  (cytosol)

42. Guanosine 3'-phosphate phosphohydrolase, EC 3.1.3.6
   H2O + Gp -> Phosphate + H+ + Guanosine  (cytosol)

43. Ribonucleotide reductase: GTP, EC 1.17.4.2
   GTP + trdrd -> H2O + dGTP + trdox  (cytosol)

Subsystem: Purine metabolism